One subsystem of EMBL GEMs Streptomyces caatingaensis CMAA 1322, a genome-scale metabolic model of Streptomyces caatingaensis CMAA 1322: 20 reactions and 25 genes.
The model file names no subsystems; reactions are grouped by the subsystem or pathway that their identifiers have in BiGG, VMH, KEGG or MetaCyc, so a group may be only a fragment of its pathway.

1. Adenylosuccinate synthase, EC 6.3.4.4
   L-Aspartate + GTP + IMP -> N6-(1,2-Dicarboxyethyl)-AMP + GDP + 2 H+ + Phosphate  (cytosol)
   Genes: WP_049719199.1

2. Adenylsuccinate lyase, EC 4.3.2.2
   N6-(1,2-Dicarboxyethyl)-AMP <-> AMP + Fumarate  (cytosol)
   Genes: WP_049714612.1

3. Adenylosuccinate lyase, EC 4.3.2.2
   (S)-2-[5-Amino-1-(5-phospho-D-ribosyl)imidazole-4-carboxamido]succinate <-> 5-Amino-1-(5-Phospho-D-ribosyl)imidazole-4-carboxamide + Fumarate  (cytosol)
   Genes: WP_049714612.1

4. Phosphoribosylaminoimidazolecarboxamide formyltransferase, EC 2.1.2.3
   10-Formyltetrahydrofolate + 5-Amino-1-(5-Phospho-D-ribosyl)imidazole-4-carboxamide <-> 5-Formamido-1-(5-phospho-D-ribosyl)imidazole-4-carboxamide + 5,6,7,8-Tetrahydrofolate  (cytosol)
   Genes: WP_049716582.1

5. IMP cyclohydrolase, EC 3.5.4.10
   H2O + IMP <-> 5-Formamido-1-(5-phospho-D-ribosyl)imidazole-4-carboxamide  (cytosol)
   Genes: WP_049716582.1

6. Phosphoribosylglycinamide formyltransferase, EC 2.1.2.2
   10-Formyltetrahydrofolate + N1-(5-Phospho-D-ribosyl)glycinamide <-> N2-Formyl-N1-(5-phospho-D-ribosyl)glycinamide + H+ + 5,6,7,8-Tetrahydrofolate  (cytosol)
   Genes: WP_049716581.1

7. Phosphoribosylformylglycinamidine synthase, EC 6.3.5.3
   ATP + N2-Formyl-N1-(5-phospho-D-ribosyl)glycinamide + L-Glutamine + H2O -> ADP + 2-(Formamido)-N1-(5-phospho-D-ribosyl)acetamidine + L-Glutamate + H+ + Phosphate  (cytosol)
   Genes: WP_049719214.1 and WP_049719535.1

8. Phosphoribosylaminoimidazole synthase, EC 6.3.3.1
   ATP + 2-(Formamido)-N1-(5-phospho-D-ribosyl)acetamidine -> ADP + 5-amino-1-(5-phospho-D-ribosyl)imidazole + 2 H+ + Phosphate  (cytosol)
   Genes: WP_049719217.1

9. Aspartate carbamoyltransferase, EC 2.1.3.2
   L-Aspartate + Carbamoyl phosphate -> N-Carbamoyl-L-aspartate + H+ + Phosphate  (cytosol)
   Genes: WP_049718412.1

10. Dihydroorotase, EC 3.5.2.3
   (S)-Dihydroorotate + H2O <-> N-Carbamoyl-L-aspartate + H+  (cytosol)
   Genes: WP_049716687.1 or WP_049718413.1

11. CTP synthase (glutamine), EC 6.3.4.2
   ATP + L-Glutamine + H2O + UTP -> ADP + CTP + L-Glutamate + 2 H+ + Phosphate  (cytosol)
   Genes: WP_049717310.1 or WP_049718165.1

12. Dihydoorotic acid dehydrogenase (quinone8)
   (S)-Dihydroorotate + Ubiquinone-8 -> Orotate + Ubiquinol-8  (cytosol)
   Genes: WP_049718417.1

13. Orotate phosphoribosyltransferase, EC 2.4.2.10
   Orotidine 5'-phosphate + Diphosphate <-> Orotate + 5-Phospho-alpha-D-ribose 1-diphosphate  (cytosol)
   Genes: WP_049718941.1 or WP_049719193.1

14. Glutamine phosphoribosyldiphosphate amidotransferase, EC 2.4.2.14
   L-Glutamine + H2O + 5-Phospho-alpha-D-ribose 1-diphosphate -> L-Glutamate + Diphosphate + 5-Phospho-beta-D-ribosylamine  (cytosol)
   Genes: WP_049715840.1 or WP_049719216.1

15. Phosphoribosylglycinamide synthase, EC 6.3.4.13
   ATP + Glycine + 5-Phospho-beta-D-ribosylamine <-> ADP + N1-(5-Phospho-D-ribosyl)glycinamide + H+ + Phosphate  (cytosol)
   Genes: WP_049719531.1

16. Dihydroorotic acid (menaquinone-8)
   (S)-Dihydroorotate + Menaquinone 8 -> Menaquinol 8 + Orotate  (cytosol)
   Genes: WP_049718417.1

17. IMP dehydrogenase, EC 1.1.1.205
   H2O + IMP + NAD+ -> H+ + NADH + Xanthosine 5'-phosphate  (cytosol)
   Genes: WP_049717705.1 or WP_049718719.1 or (WP_049718434.1 and WP_049718718.1 and WP_049718719.1)

18. GMP synthase, EC 6.3.5.2
   ATP + L-Glutamine + H2O + Xanthosine 5'-phosphate -> AMP + L-Glutamate + GMP + 2 H+ + Diphosphate  (cytosol)
   Genes: WP_049716566.1

19. Orotidine-5'-phosphate decarboxylase, EC 4.1.1.23
   H+ + Orotidine 5'-phosphate -> CO2 + UMP  (cytosol)
   Genes: WP_049718418.1

20. Phosphoribosylaminoimidazolesuccinocarboxamide synthase, EC 6.3.2.6
   5-amino-1-(5-phospho-D-ribosyl)imidazole-4-carboxylate + L-Aspartate + ATP -> (S)-2-[5-Amino-1-(5-phospho-D-ribosyl)imidazole-4-carboxamido]succinate + ADP + H+ + Phosphate  (cytosol)
   Genes: WP_049719208.1

Genes: WP_049714612.1, WP_049719199.1, WP_049716582.1, WP_049718412.1, WP_049717310.1, WP_049718165.1, WP_049718417.1, WP_049716687.1, WP_049718413.1, WP_049716581.1, WP_049715840.1, WP_049719216.1, WP_049716566.1, WP_049717705.1, WP_049718719.1, WP_049718434.1, WP_049718718.1, WP_049718418.1, WP_049718941.1, WP_049719193.1, WP_049719531.1, WP_049719217.1, WP_049719208.1, WP_049719214.1, WP_049719535.1

Subsystem: Purine and Pyrimidine Biosynthesis